MapMan bin: External stimuli response > virus > tobamovirus multiplication > small GTPase (ARL8)
Species: Musa acuminata
Database: MapMan bin assignment (PLAZA 5.0)
Identifier: 26.11.2.4
Parent bin: External stimuli response > virus > tobamovirus multiplication

Genes assigned to this bin (4):
Ma01_g15920, Ma06_g24890, Ma08_g31400, Ma11_g11610
